Organism: Thermosulfurimonas dismutans. Proteins placed by automatic annotation (unreviewed entries).

Member: alpha,alpha-trehalose-phosphate synthase (UDP-forming) (EC 2.4.1.15). Genes: TDIS_0028 (A0A179D5Y2)
  D-glucose 6-phosphate + UDP-alpha-D-glucose = alpha,alpha-trehalose 6-phosphate + UDP + H(+) [RHEA:18889]

Pathway: trehalose biosynthesis (glycan biosynthesis) in Thermosulfurimonas dismutans.
